UDP-alpha-D-glucuronate biosynthesis in Zhihengliuella halotolerans

Class: Nucleotide-sugar biosynthesis. Proteins placed by automatic annotation (unreviewed entries).

Sub-pathway: UDP-alpha-D-glucuronate from UDP-alpha-D-glucose
Step 1 of 1: UDP-glucose 6-dehydrogenase (EC 1.1.1.22). Genes: EV380_1120 (A0A4Q8ADD5)
  UDP-alpha-D-glucose + 2 NAD(+) + H2O = UDP-alpha-D-glucuronate + 2 NADH + 3 H(+) [RHEA:23596]
